Organism: Sphingomonas piscis. Proteins placed by automatic annotation (unreviewed entries).

Other members. Genes: efp (G7077_13335, A0A6G7YSN9)

Pathway: polypeptide chain elongation (protein biosynthesis) in Sphingomonas piscis.
